Organism: Ostreococcus lucimarinus
Source: MapMan bin assignment (Mercator4 X4, Ensembl Plants 39)

Genes assigned to this bin (1):
- OSTLU_26062 (MFS family transporter: nitrate)

MapMan bin: Nutrient uptake > nitrogen assimilation > nitrate uptake system > NRT2 nitrate transporter
Identifier: 25.1.3.1
Parent bin: Nutrient uptake > nitrogen assimilation > nitrate uptake system
